AGORA2 Clostridium viride DSM 6836: Valine, leucine, and isoleucine metabolism
Organism: Clostridium viride DSM 6836
25 reactions and 19 genes.

- (R)-2,3-Dihydroxy-3-methylpentanoate + NADP+ <-> (R)-3-Hydroxy-3-methyl-2-oxopentanoate + H+ + NADPH in the cytosol. (R)-2,3-Dihydroxy-3-methylpentanoate:NADP+ oxidoreductase (EC 1.1.1.86), encoded by g.240353.CDS.924 or g.240353.CDS.924.
- (S)-2-Aceto-2-hydroxybutanoate <-> (R)-3-Hydroxy-3-methyl-2-oxopentanoate in the cytosol. (S)-2-Aceto-2-hydroxybutanoate isomerase (EC 1.1.1.86, 5.4.99.3), encoded by g.240353.CDS.924 or g.240353.CDS.924.
- 2 isobutyryl-CoA(4-) + O2 -> 2 2-Methylprop-2-enoyl-CoA + 2 H2O in the cytosol. acyl-CoA dehydrogenase (Isobutiryl-CoA) (EC 1.3.8.1), encoded by g.240353.CDS.1316 or g.240353.CDS.332 or g.240353.CDS.589 or g.240353.CDS.1635.
- (R)-2,3-Dihydroxy-3-methylbutanoate -> 3-methyl-2-oxobutanoate + H2O in the cytosol. dihydroxy-acid dehydratase (2,3-dihydroxy-3-methylbutanoate) (EC 4.2.1.9), encoded by g.240353.CDS.779.
- 3-Carboxy-3-hydroxy-4-methylpentanoate + CoA + H+ <-> 3-methyl-2-oxobutanoate + Acetyl-CoA + H2O in the cytosol. 3-methyl-2-oxobutanoate synthase (EC 2.3.3.13, 4.1.3.12), encoded by g.240353.CDS.2142.
- 2-Oxoglutarate + L-valine <-> 3-methyl-2-oxobutanoate + L-glutamate in the cytosol. Valine Transaminase (EC 2.6.1.42, 2.6.1.6), encoded by g.240353.CDS.699.
- 2-Oxoglutarate + L-isoleucine <-> 3-methyl-2-oxopentanoate + L-glutamate in the cytosol. Isoleucine Transaminase (EC 2.6.1.42), encoded by g.240353.CDS.699.
- 3-methyl-2-oxopentanoate + CoA + NAD+ -> 2-methylbutanoyl-CoA(4-) + CO2 + NADH in the cytosol. 2-oxoisovalerate dehydrogenase (acylating; 3-methyl-2-oxopentanoate) (EC 1.2.1.25), no gene assigned.
- 2 2-methylbutanoyl-CoA(4-) + O2 -> 2 2-methylcrotonoyl-CoA(4-) + 2 H2O in the cytosol. (S)-2-methylbutanoyl-CoA:oxygen 2,3-oxidoreductase (EC 1.3.8.1), encoded by g.240353.CDS.1635 or g.240353.CDS.589 or g.240353.CDS.332 or g.240353.CDS.1316.
- 2-Oxoglutarate + L-leucine <-> 4-methyl-2-oxopentanoate + L-glutamate in the cytosol. Leucine Transaminase (EC 2.6.1.42, 2.6.1.6, 2.6.1.67), encoded by g.240353.CDS.699.
- 4-methyl-2-oxopentanoate + CoA + NAD+ <-> CO2 + Isovaleryl-CoA + NADH in the cytosol. 2-oxoisovalerate dehydrogenase (acylating; 4-methyl-2-oxopentaoate) (EC 1.2.1.25), no gene assigned.
- (R)-2,3-Dihydroxy-3-methylpentanoate -> 3-methyl-2-oxopentanoate + H2O in the cytosol. Dihydroxy-acid dehydratase (2,3-dihydroxy-3-methylpentanoate) (EC 4.2.1.9), encoded by g.240353.CDS.779.
- 3-hydroxy-2-methylpropanoate + NAD+ -> 2-methyl-3-oxopropanoate + H+ + NADH in the cytosol. 3 hydroxyisobutyrate dehydrogenase (EC 1.1.1.31), encoded by g.240353.CDS.504.
- 3-Carboxy-2-hydroxy-4-methylpentanoate + NAD+ <-> 3-Carboxy-4-methyl-2-oxopentanoate + H+ + NADH in the cytosol. 3-isopropylmalate dehydrogenase (EC 1.1.1.85), encoded by g.240353.CDS.2264 or g.240353.CDS.2264.
- 3-Carboxy-4-methyl-2-oxopentanoate + H+ -> 4-methyl-2-oxopentanoate + CO2 in the cytosol. 2-Oxo-4-methyl-3-carboxypentanoate decarboxylation (EC 1.1.1.85), encoded by g.240353.CDS.2264.
- 3-Carboxy-2-hydroxy-4-methylpentanoate <-> 2-Isopropylmaleate + H2O in the cytosol. 3-isopropylmalate dehydratase (EC 4.2.1.33), encoded by g.240353.CDS.2215 or g.240353.CDS.2175 or (g.240353.CDS.2175 and g.240353.CDS.2215).
- 2-Isopropylmaleate + H2O <-> 3-Carboxy-3-hydroxy-4-methylpentanoate in the cytosol. 2-isopropylmalate hydratase (EC 4.2.1.33), encoded by g.240353.CDS.2215 or g.240353.CDS.2175 or (g.240353.CDS.2175 and g.240353.CDS.2215).
- (R)-2,3-Dihydroxy-3-methylbutanoate + NADP+ <-> (S)-2-Acetolactate + H+ + NADPH in the cytosol. ketol-acid reductoisomerase (2,3-dihydroxy-3-methylbutanoate) (EC 1.1.1.86), encoded by g.240353.CDS.924 or g.240353.CDS.924.
- (S)-2-Acetolactate + Thiamine diphosphate <-> Hydroxy ethyl Thiamin diphosphate + Pyruvate in the cytosol. 2-Acetolactate pyruvate-lyase (carboxylating) (EC 2.2.1.6), encoded by g.240353.CDS.462 and g.240353.CDS.32.
- 2-Oxobutanoate + Hydroxy ethyl Thiamin diphosphate <-> (S)-2-Aceto-2-hydroxybutanoate + Thiamine diphosphate in the cytosol. (S)-2-Aceto-2-hydroxybutanoate pyruvate-lyase (carboxylating) (EC 2.2.1.6), encoded by g.240353.CDS.462 and g.240353.CDS.32.
- H+ + Pyruvate + Thiamine diphosphate -> CO2 + Hydroxy ethyl Thiamin diphosphate in the cytosol. pyruvatethiamin diphosphate acetaldehydetransferase (EC 2.2.1.6), encoded by g.240353.CDS.32 and g.240353.CDS.462.
- (S)-2-Acetolactate <-> 2-Oxo-3-hydroxyisovalerate in the cytosol. (S)-2-Acetolactate isomerase (EC 5.4.99.3, 1.1.1.86), encoded by g.240353.CDS.924.
- (R)-2,3-Dihydroxy-3-methylbutanoate + NADP+ <-> 2-Oxo-3-hydroxyisovalerate + H+ + NADPH in the cytosol. ketol-acid reductoisomerase (2,3-dihydroxy-3-methylbutanoate) (EC 1.1.1.86), encoded by g.240353.CDS.924 or g.240353.CDS.924.
- 2-methylacetoacetyl-CoA(4-) + CoA -> Acetyl-CoA + Propanoyl-CoA in the cytosol. 2-Methylacetyl-CoA thiolase (EC 2.3.1.16), encoded by g.240353.CDS.1779 or g.240353.CDS.1797 or g.240353.CDS.656.
- Acetoacetate + Succinyl-CoA <-> Acetoacetyl-CoA + Succinate in the cytosol. 3-oxoacid CoA-transferase (Succinyl-CoA: acetoacetate) (EC 2.8.3.5), encoded by g.240353.CDS.403 and g.240353.CDS.315.